Autophagy - other - Hydractinia symbiolongicarpus
KEGG pathway hsy04136
Organism: Hydractinia symbiolongicarpus (Eukaryotes > Animals > other Eumetazoa > Cnidarians)
Genes are placed on KEGG's reference pathway by orthology. The organism may not use every step.
Class: Cellular Processes > Transport and catabolism

[Interactions and regulation (reference wiring, genes placed by orthology)]
  130649293 [RAPTOR] binds 130654034 [MTOR].
  130654034 [MTOR] binds 130630306 [MLST8].
  The complex of 130649293 [RAPTOR] + 130654034 [MTOR] + 130630306 [MLST8] inhibits the complex of 130624173 [ULK2] + 130645314 [ATG101] by phosphorylation.
  The complex of 130649293 [RAPTOR] + 130654034 [MTOR] + 130630306 [MLST8] activates 130623772 [IGBP1].
  130623772 [IGBP1] activates 130653977 [PPP2C].
  130653977 [PPP2C] inhibits the complex of 130624173 [ULK2] + 130645314 [ATG101] by dephosphorylation.
  130640511 [PIK3C3]/130643445 [PIK3C3] activates 1-Phosphatidyl-D-myo-inositol by phosphorylation.
  130629678 [ATG10L]/130629838 [ATG10L] activates 130632403 [ATG12].
  130654202 [ATG5] binds 130632403 [ATG12].
  130636593 [ATG16L1] binds the complex of 130632403 [ATG12] + 130654202 [ATG5].
  The complex of 130636593 [ATG16L1] + 130632403 [ATG12] + 130654202 [ATG5] indirectly activates 130613874 [GABARAP]/130642108 [GABARAP].
  The complex of 130636593 [ATG16L1] + 130632403 [ATG12] + 130654202 [ATG5] activates 130636046 [ATG3].
  130636046 [ATG3] activates 130613874 [GABARAP]/130642108 [GABARAP].
  130629582 [ATG4]/130636733 [ATG4] activates 130613874 [GABARAP]/130642108 [GABARAP].
  130629582 [ATG4]/130636733 [ATG4] inhibits the complex of 130613874 [GABARAP]/130642108 [GABARAP] + Phosphatidylethanolamine.
  130655583 [ATG7] activates 130632403 [ATG12] and 130613874 [GABARAP]/130642108 [GABARAP].

[Genes]
  130640511: phosphatidylinositol 3-kinase catalytic subunit type 3-like isoform X1 [K00914; EC 2.7.1.137]
  130643445: phosphatidylinositol 3-kinase catalytic subunit type 3-like isoform X1 [K00914; EC 2.7.1.137]
  130653977: serine/threonine-protein phosphatase 2A catalytic subunit beta isoform [K04382; EC 3.1.3.16]
  130654034: serine/threonine-protein kinase mTOR-like [K07203; EC 2.7.11.1]
  130649293: regulatory-associated protein of mTOR-like [K07204]
  130630306: target of rapamycin complex subunit lst8-like [K08266]
  130624173: serine/threonine-protein kinase unc-51-like isoform X1 [K08269; EC 2.7.11.1]
  130612616: phosphoinositide 3-kinase regulatory subunit 4-like isoform X1 [K08333; EC 2.7.11.1]
  130658015: beclin-1-like [K08334]
  130632403: autophagy protein 12-like [K08336]
  130655583: ubiquitin-like modifier-activating enzyme ATG7 isoform X1 [K08337]
  130654202: autophagy protein 5-like [K08339]
  130613874: gamma-aminobutyric acid receptor-associated protein-like 2 [K08341]
  130642108: gamma-aminobutyric acid receptor-associated protein [K08341]
  130629582: cysteine protease atg4da-like [K08342; EC 3.4.22.-]
  130636733: cysteine protease ATG4B-like [K08342; EC 3.4.22.-]
  130636046: ubiquitin-like-conjugating enzyme ATG3 [K08343]
  130623772: immunoglobulin-binding protein 1-like [K17606]
  130629678: ubiquitin-like-conjugating enzyme ATG10 [K17888]
  130629838: ubiquitin-like-conjugating enzyme ATG10 [K17888]
  130636593: autophagy-related protein 16-1-like [K17890]
  130657501: autophagy-related protein 2 homolog B-like [K17906]
  130621505: autophagy-related protein 9A-like isoform X1 [K17907]
  130648819: WD repeat domain phosphoinositide-interacting protein 2-like [K17908]
  130645314: autophagy-related protein 101-like [K19730]
